Valine, leucine and isoleucine biosynthesis - Aricia agestis (brown argus)
KEGG pathway aage00290
Organism: Aricia agestis (brown argus) (Eukaryotes > Animals > Insects > Lepidoptera)
Genes are placed on KEGG's reference pathway by orthology. The organism may not use every step.
Class: Metabolism > Amino acid metabolism

## Reactions
  3-Methyl-2-oxobutanoic acid => L-Valine. L-Valine + 2-Oxoglutarate <=> 3-Methyl-2-oxobutanoic acid + L-Glutamate (R01214, EC 2.6.1.42). Catalysed by branched-chain amino acid aminotransferase: Bcat (121728625).
  (S)-3-Methyl-2-oxopentanoic acid => L-Isoleucine. L-Isoleucine + 2-Oxoglutarate <=> (S)-3-Methyl-2-oxopentanoic acid + L-Glutamate (R02199, EC 2.6.1.42). Catalysed by branched-chain amino acid aminotransferase: Bcat.
  L-Threonine => 2-Oxobutanoate. L-Threonine <=> 2-Oxobutanoate + Ammonia (R00996, EC 4.3.1.19). Catalysed by threonine dehydratase: 121726166, 121726253, 121726254, 121726256, 121726257.
  L-Leucine <=> 4-Methyl-2-oxopentanoate. L-Leucine + 2-Oxoglutarate <=> 4-Methyl-2-oxopentanoate + L-Glutamate (R01090, EC 2.6.1.42). Catalysed by branched-chain amino acid aminotransferase: Bcat.
